Thiamine diphosphate biosynthesis in Vreelandella sedimenti

Class: Cofactor biosynthesis. Proteins placed by automatic annotation (unreviewed entries).

Sub-pathway: 4-methyl-5-(2-phosphoethyl)-thiazole from 5-(2-hydroxyethyl)-4-methylthiazole
Step 1 of 1: hydroxyethylthiazole kinase (EC 2.7.1.50). Genes: thiM (HZU72_02845, A0A7Z0SLP9)
  5-(2-hydroxyethyl)-4-methylthiazole + ATP = 4-methyl-5-(2-phosphooxyethyl)-thiazole + ADP + H(+) [RHEA:24212]

Sub-pathway: thiamine phosphate from 4-amino-2-methyl-5-diphosphomethylpyrimidine and 4-methyl-5-(2-phosphoethyl)-thiazole
Step 1 of 1: thiamine phosphate synthase (EC 2.5.1.3). Genes: thiE (HZU72_02850, A0A7Z0SNB0)
  2-[(2R,5Z)-2-carboxy-4-methylthiazol-5(2H)-ylidene]ethyl phosphate + 4-amino-2-methyl-5-(diphosphooxymethyl)pyrimidine + 2 H(+) = thiamine phosphate + CO2 + diphosphate [RHEA:47844]
  2-(2-carboxy-4-methylthiazol-5-yl)ethyl phosphate + 4-amino-2-methyl-5-(diphosphooxymethyl)pyrimidine + 2 H(+) = thiamine phosphate + CO2 + diphosphate [RHEA:47848]
  4-methyl-5-(2-phosphooxyethyl)-thiazole + 4-amino-2-methyl-5-(diphosphooxymethyl)pyrimidine + H(+) = thiamine phosphate + diphosphate [RHEA:22328]

Sub-pathway: thiamine diphosphate from thiamine phosphate
Step 1 of 1: thiamine-phosphate kinase (EC 2.7.4.16). Genes: thiL (HZU72_22895, A0A7Z0SS53)
  thiamine phosphate + ATP = thiamine diphosphate + ADP [RHEA:15913]

Not placed at a step:
Member: phosphomethylpyrimidine synthase (EC 4.1.99.17). Genes: thiC (HZU72_11395, A0A7Z0N7K9)
  5-amino-1-(5-phospho-beta-D-ribosyl)imidazole + S-adenosyl-L-methionine = 4-amino-2-methyl-5-(phosphooxymethyl)pyrimidine + CO + 5'-deoxyadenosine + formate + L-methionine + 3 H(+) [RHEA:24840]
Member: thiazole synthase (EC 2.8.1.10). Genes: thiG (HZU72_06345, A0A7Z0SLU1)
  [ThiS sulfur-carrier protein]-C-terminal-Gly-aminoethanethioate + 2-iminoacetate + 1-deoxy-D-xylulose 5-phosphate = [ThiS sulfur-carrier protein]-C-terminal Gly-Gly + 2-[(2R,5Z)-2-carboxy-4-methylthiazol-5(2H)-ylidene]ethyl phosphate + 2 H2O + H(+) [RHEA:26297]
Member: aminopyrimidine aminohydrolase (EC 3.5.99.2). Genes: tenA (HZU72_11400, A0A7Z0N846)
  4-amino-5-aminomethyl-2-methylpyrimidine + H2O = 4-amino-5-hydroxymethyl-2-methylpyrimidine + NH4(+) [RHEA:31799]
  thiamine + H2O = 5-(2-hydroxyethyl)-4-methylthiazole + 4-amino-5-hydroxymethyl-2-methylpyrimidine + H(+) [RHEA:17509]
Other members. Genes: thiD (HZU72_06225, A0A7Z0N668), HZU72_05210 (A0A7Z0SMB7), thiO (HZU72_22170, A0A7Z0SQN0)
